# Valine, leucine and isoleucine degradation - Galeopterus variegatus (Sunda flying lemur)
KEGG pathway gvr00280
Organism: Galeopterus variegatus (Sunda flying lemur) (Eukaryotes > Animals > Mammals > Dermoptera)
Genes are placed on KEGG's reference pathway by orthology. The organism may not use every step.
Class: Metabolism > Amino acid metabolism

Leucine degradation, leucine => acetoacetate + acetyl-CoA (module M00036, complete in this genome):
Step 1: L-Leucine <=> 4-Methyl-2-oxopentanoate. L-Leucine + 2-Oxoglutarate <=> 4-Methyl-2-oxopentanoate + L-Glutamate (R01090, EC 2.6.1.42). Catalysed by branched-chain amino acid aminotransferase: BCAT2 (103587755), BCAT1 (103602430).
Step 2: 4-Methyl-2-oxopentanoate + Enzyme N6-(lipoyl)lysine => [Dihydrolipoyllysine-residue (2-methylpropanoyl)transferase] S-(3-methylbutanoyl)dihydrolipoyllysine. 4-Methyl-2-oxopentanoate + Thiamin diphosphate <=> 3-Methyl-1-hydroxybutyl-ThPP + CO2 (R07601, EC 1.2.4.4). Catalysed by 2-oxoisovalerate dehydrogenase E1 component subunit alpha: BCKDHA (103599181); 2-oxoisovalerate dehydrogenase E1 component subunit beta: BCKDHB (103599849). Then: 3-Methyl-1-hydroxybutyl-ThPP + Enzyme N6-(lipoyl)lysine <=> [Dihydrolipoyllysine-residue (2-methylpropanoyl)transferase] S-(3-methylbutanoyl)dihydrolipoyllysine + Thiamin diphosphate (R07602, EC 1.2.4.4). Catalysed by 2-oxoisovalerate dehydrogenase E1 component subunit alpha: BCKDHA; 2-oxoisovalerate dehydrogenase E1 component subunit beta: BCKDHB.
Step 3: [Dihydrolipoyllysine-residue (2-methylpropanoyl)transferase] S-(3-methylbutanoyl)dihydrolipoyllysine => 3-Methylbutanoyl-CoA + Enzyme N6-(dihydrolipoyl)lysine. 3-Methylbutanoyl-CoA + Enzyme N6-(dihydrolipoyl)lysine <=> CoA + [Dihydrolipoyllysine-residue (2-methylpropanoyl)transferase] S-(3-methylbutanoyl)dihydrolipoyllysine (R04097, EC 2.3.1.168). Catalysed by 2-oxoisovalerate dehydrogenase E2 component (dihydrolipoyl transacylase): DBT (103596020).
Step 4: Enzyme N6-(dihydrolipoyl)lysine => Enzyme N6-(lipoyl)lysine. Enzyme N6-(dihydrolipoyl)lysine + NAD+ <=> Enzyme N6-(lipoyl)lysine + NADH + H+ (R07618, EC 1.8.1.4). Catalysed by dihydrolipoyl dehydrogenase: DLD (103586175).
Step 5: From the product of step 3: 3-Methylbutanoyl-CoA => 3-Methylcrotonyl-CoA. 3-Methylbutanoyl-CoA + FAD <=> 3-Methylcrotonyl-CoA + FADH2 (R04095, EC 1.3.8.4, 1.3.8.7). Catalysed by acyl-CoA dehydrogenase: ACADM (103589966); isovaleryl-CoA dehydrogenase: IVD (103588522).
Step 6: 3-Methylcrotonyl-CoA => 3-Methylglutaconyl-CoA. ATP + 3-Methylcrotonyl-CoA + HCO3- <=> ADP + Orthophosphate + 3-Methylglutaconyl-CoA (R04138, EC 6.4.1.4). Catalysed by 3-methylcrotonyl-CoA carboxylase alpha subunit: MCCC1 (103590098); 3-methylcrotonyl-CoA carboxylase beta subunit: MCCC2 (103604817).
Step 7: 3-Methylglutaconyl-CoA <=> (S)-3-Hydroxy-3-methylglutaryl-CoA. (S)-3-Hydroxy-3-methylglutaryl-CoA <=> 3-Methylglutaconyl-CoA + H2O (R02085, EC 4.2.1.18). Catalysed by methylglutaconyl-CoA hydratase: AUH (103585246).
Step 8: (S)-3-Hydroxy-3-methylglutaryl-CoA => Acetoacetate. (S)-3-Hydroxy-3-methylglutaryl-CoA <=> Acetyl-CoA + Acetoacetate (R01360, EC 4.1.3.4). Catalysed by hydroxymethylglutaryl-CoA lyase: HMGCL (103590738), HMGCLL1 (103598151).

Propanoyl-CoA metabolism, propanoyl-CoA => succinyl-CoA (module M00741, complete in this genome):
Step 1: Propanoyl-CoA => (S)-Methylmalonyl-CoA. ATP + Propanoyl-CoA + HCO3- <=> ADP + Orthophosphate + (S)-Methylmalonyl-CoA (R01859, EC 6.4.1.3). Catalysed by propionyl-CoA carboxylase alpha subunit: 103602621; propionyl-CoA carboxylase beta subunit: PCCB (103606113).
Step 2: (S)-Methylmalonyl-CoA <=> (R)-Methylmalonyl-CoA. (R)-Methylmalonyl-CoA <=> (S)-Methylmalonyl-CoA (R02765, EC 5.1.99.1). Catalysed by methylmalonyl-CoA/ethylmalonyl-CoA epimerase: MCEE (103587133).
Step 3: (R)-Methylmalonyl-CoA <=> Succinyl-CoA (R00833, EC 5.4.99.2). Catalysed by methylmalonyl-CoA mutase: MMUT (103610054).

Further reactions:
3-Methyl-2-oxobutanoic acid + Thiamin diphosphate => 2-Methyl-1-hydroxypropyl-ThPP. 3-Methyl-2-oxobutanoic acid + Thiamin diphosphate <=> 2-Methyl-1-hydroxypropyl-ThPP + CO2 (R07599, EC 1.2.4.4). Catalysed by 2-oxoisovalerate dehydrogenase E1 component subunit alpha: BCKDHA; 2-oxoisovalerate dehydrogenase E1 component subunit beta: BCKDHB.
2-Methyl-1-hydroxypropyl-ThPP + Enzyme N6-(lipoyl)lysine <=> [Dihydrolipoyllysine-residue (2-methylpropanoyl)transferase] S-(2-methylpropanoyl)dihydrolipoyllysine + Thiamin diphosphate (R07600, EC 1.2.4.4). Catalysed by 2-oxoisovalerate dehydrogenase E1 component subunit alpha: BCKDHA; 2-oxoisovalerate dehydrogenase E1 component subunit beta: BCKDHB.
(S)-3-Methyl-2-oxopentanoic acid + Thiamin diphosphate => 2-Methyl-1-hydroxybutyl-ThPP. (S)-3-Methyl-2-oxopentanoic acid + Thiamin diphosphate <=> 2-Methyl-1-hydroxybutyl-ThPP + CO2 (R07603, EC 1.2.4.4). Catalysed by 2-oxoisovalerate dehydrogenase E1 component subunit alpha: BCKDHA; 2-oxoisovalerate dehydrogenase E1 component subunit beta: BCKDHB.
Enzyme N6-(lipoyl)lysine + 2-Methyl-1-hydroxybutyl-ThPP => [Dihydrolipoyllysine-residue (2-methylpropanoyl)transferase] S-(2-methylbutanoyl)dihydrolipoyllysine + Thiamin diphosphate. 2-Methyl-1-hydroxybutyl-ThPP + Enzyme N6-(lipoyl)lysine <=> [Dihydrolipoyllysine-residue (2-methylpropanoyl)transferase] S-(2-methylbutanoyl)dihydrolipoyllysine + Thiamin diphosphate (R07604, EC 1.2.4.4). Catalysed by 2-oxoisovalerate dehydrogenase E1 component subunit alpha: BCKDHA; 2-oxoisovalerate dehydrogenase E1 component subunit beta: BCKDHB.
[Dihydrolipoyllysine-residue (2-methylpropanoyl)transferase] S-(2-methylbutanoyl)dihydrolipoyllysine => (S)-2-Methylbutanoyl-CoA + Enzyme N6-(dihydrolipoyl)lysine. (S)-2-Methylbutanoyl-CoA + Enzyme N6-(dihydrolipoyl)lysine <=> CoA + [Dihydrolipoyllysine-residue (2-methylpropanoyl)transferase] S-(2-methylbutanoyl)dihydrolipoyllysine (R03174, EC 2.3.1.168). Catalysed by 2-oxoisovalerate dehydrogenase E2 component (dihydrolipoyl transacylase): DBT.
(S)-2-Methylbutanoyl-CoA => 2-Methylbut-2-enoyl-CoA. (S)-2-Methylbutanoyl-CoA + Acceptor <=> 2-Methylbut-2-enoyl-CoA + Reduced acceptor (R03172, EC 1.3.8.1, 1.3.8.5, 1.3.8.7). Catalysed by butyryl-CoA dehydrogenase: ACADS (103587789); acyl-CoA dehydrogenase: ACADM; short-chain 2-methylacyl-CoA dehydrogenase: ACADSB (103595989).
2-Methylbut-2-enoyl-CoA => (2S,3S)-3-Hydroxy-2-methylbutanoyl-CoA. (2S,3S)-3-Hydroxy-2-methylbutanoyl-CoA <=> 2-Methylbut-2-enoyl-CoA + H2O (R04204, EC 4.2.1.17). Catalysed by enoyl-CoA hydratase: ECHS1 (103606761); enoyl-CoA hydratase / 3-hydroxyacyl-CoA dehydrogenase / 3,2-trans-enoyl-CoA isomerase: EHHADH (103591460); enoyl-CoA hydratase / long-chain 3-hydroxyacyl-CoA dehydrogenase: HADHA (103597542).
(2S,3S)-3-Hydroxy-2-methylbutanoyl-CoA <=> 2-Methylacetoacetyl-CoA. (2S,3S)-3-Hydroxy-2-methylbutanoyl-CoA + NAD+ <=> 2-Methylacetoacetyl-CoA + NADH + H+ (R04203, EC 1.1.1.178, 1.1.1.35). Catalysed by 3-hydroxyacyl-CoA dehydrogenase: HADH (103593775); enoyl-CoA hydratase / 3-hydroxyacyl-CoA dehydrogenase / 3,2-trans-enoyl-CoA isomerase: EHHADH; 3-hydroxyacyl-CoA dehydrogenase / 3-hydroxy-2-methylbutyryl-CoA dehydrogenase: HSD17B10 (103592126).
2-Methylacetoacetyl-CoA => Propanoyl-CoA + Acetyl-CoA. Propanoyl-CoA + Acetyl-CoA <=> CoA + 2-Methylacetoacetyl-CoA (R00927, EC 2.3.1.16). Catalysed by acetyl-CoA acyltransferase 2: ACAA2 (103609291); acetyl-CoA acyltransferase: HADHB (103597541); acetyl-CoA acyltransferase 1: ACAA1 (103602119).
Acetyl-CoA <=> Acetoacetyl-CoA. 2 Acetyl-CoA <=> CoA + Acetoacetyl-CoA (R00238, EC 2.3.1.16, 2.3.1.9). Catalysed by acetyl-CoA C-acetyltransferase: ACAT1 (103597513), ACAT2 (103601048); acetyl-CoA acyltransferase 2: ACAA2; acetyl-CoA acyltransferase: HADHB; acetyl-CoA acyltransferase 1: ACAA1.
Acetyl-CoA + Acetoacetyl-CoA => (S)-3-Hydroxy-3-methylglutaryl-CoA. (S)-3-Hydroxy-3-methylglutaryl-CoA + CoA <=> Acetyl-CoA + H2O + Acetoacetyl-CoA (R01978, EC 2.3.3.10). Catalysed by hydroxymethylglutaryl-CoA synthase: 103582177, HMGCS1 (103594997), HMGCS2 (103610673).
[Dihydrolipoyllysine-residue (2-methylpropanoyl)transferase] S-(2-methylpropanoyl)dihydrolipoyllysine => 2-Methylpropanoyl-CoA + Enzyme N6-(dihydrolipoyl)lysine. 2-Methylpropanoyl-CoA + Enzyme N6-(dihydrolipoyl)lysine <=> CoA + [Dihydrolipoyllysine-residue (2-methylpropanoyl)transferase] S-(2-methylpropanoyl)dihydrolipoyllysine (R02662, EC 2.3.1.168). Catalysed by 2-oxoisovalerate dehydrogenase E2 component (dihydrolipoyl transacylase): DBT.
2-Methylpropanoyl-CoA => 2-Methylprop-2-enoyl-CoA. 2-Methylpropanoyl-CoA + Acceptor <=> 2-Methylprop-2-enoyl-CoA + Reduced acceptor (R02661, EC 1.3.8.1, 1.3.8.5, 1.3.8.7, 1.3.99.-). Catalysed by butyryl-CoA dehydrogenase: ACADS; acyl-CoA dehydrogenase: ACADM; short-chain 2-methylacyl-CoA dehydrogenase: ACADSB; isobutyryl-CoA dehydrogenase: ACAD8 (103586014).
2-Methylprop-2-enoyl-CoA => (S)-3-Hydroxyisobutyryl-CoA. 2-Methylprop-2-enoyl-CoA + H2O <=> (S)-3-Hydroxyisobutyryl-CoA (R04224, EC 4.2.1.17). Catalysed by enoyl-CoA hydratase: ECHS1; enoyl-CoA hydratase / 3-hydroxyacyl-CoA dehydrogenase / 3,2-trans-enoyl-CoA isomerase: EHHADH; enoyl-CoA hydratase / long-chain 3-hydroxyacyl-CoA dehydrogenase: HADHA.
(S)-3-Hydroxyisobutyryl-CoA => (S)-3-Hydroxyisobutyrate. (S)-3-Hydroxyisobutyryl-CoA + H2O <=> CoA + (S)-3-Hydroxyisobutyrate (R05064, EC 3.1.2.4). Catalysed by 3-hydroxyisobutyryl-CoA hydrolase: HIBCH (103597095).
(S)-3-Hydroxyisobutyrate <=> (S)-Methylmalonate semialdehyde. (S)-3-Hydroxyisobutyrate + NAD+ <=> (S)-Methylmalonate semialdehyde + NADH + H+ (R05066, EC 1.1.1.31). Catalysed by 3-hydroxyisobutyrate dehydrogenase: HIBADH (103592260).
(S)-Methylmalonate semialdehyde => Methylmalonate. (S)-Methylmalonate semialdehyde + NAD+ + H2O <=> Methylmalonate + NADH + H+ (R03869, EC 1.2.1.3). Catalysed by aldehyde dehydrogenase (NAD+): ALDH2 (103590471), ALDH16A1 (103592619), ALDH1B1 (103600124); aldehyde dehydrogenase family 9 member A1: ALDH9A1 (103595312); aldehyde dehydrogenase family 7 member A1: ALDH7A1 (103610101).
Methylmalonate => (R)-Methylmalonyl-CoA. Methylmalonate + CoA + ATP <=> (R)-Methylmalonyl-CoA + AMP + Diphosphate (R03383, EC 6.2.1.-). Catalysed by malonyl-CoA/methylmalonyl-CoA synthetase: ACSF3 (103581547).
(S)-Methylmalonate semialdehyde => Methylmalonate. Methylmalonate + Hydrogen peroxide <=> (S)-Methylmalonate semialdehyde + Oxygen + H2O (R03871, EC 1.2.3.1). Catalysed by aldehyde oxidase: AOX1 (103598161), 103606209, 103606210.
3-Methylcrotonyl-CoA <=> 3-Hydroxyisovaleryl-CoA. 3-Hydroxyisovaleryl-CoA <=> 3-Methylcrotonyl-CoA + H2O (R04137, EC 4.2.1.17). Catalysed by enoyl-CoA hydratase: ECHS1; enoyl-CoA hydratase / 3-hydroxyacyl-CoA dehydrogenase / 3,2-trans-enoyl-CoA isomerase: EHHADH; enoyl-CoA hydratase / long-chain 3-hydroxyacyl-CoA dehydrogenase: HADHA.
Acetoacetate <=> Acetoacetyl-CoA. Succinyl-CoA + Acetoacetate <=> Succinate + Acetoacetyl-CoA (R00410, EC 2.8.3.5). Catalysed by 3-oxoacid CoA-transferase: OXCT1 (103606016).
Acetoacetate => Acetoacetyl-CoA. ATP + Acetoacetate + CoA <=> AMP + Diphosphate + Acetoacetyl-CoA (R01357, EC 6.2.1.16). Catalysed by acetoacetyl-CoA synthetase: 103603834, 103610952.
L-Valine <=> 3-Methyl-2-oxobutanoic acid. L-Valine + 2-Oxoglutarate <=> 3-Methyl-2-oxobutanoic acid + L-Glutamate (R01214, EC 2.6.1.42). Catalysed by branched-chain amino acid aminotransferase: BCAT2, BCAT1.
(R)-3-Amino-2-methylpropanoate <=> 2-Methyl-3-oxopropanoate. (R)-3-Amino-2-methylpropanoate + Pyruvate <=> 2-Methyl-3-oxopropanoate + L-Alanine (R02050, EC 2.6.1.40). Catalysed by alanine-glyoxylate transaminase / (R)-3-amino-2-methylpropionate-pyruvate transaminase: AGXT2 (103608437).
2-Methyl-3-oxopropanoate => Propanoyl-CoA. 2-Methyl-3-oxopropanoate + CoA + NAD+ <=> Propanoyl-CoA + CO2 + NADH + H+ (R00922, EC 1.2.1.27). Catalysed by malonate-semialdehyde dehydrogenase (acetylating) / methylmalonate-semialdehyde dehydrogenase: ALDH6A1 (103586286).
L-Isoleucine => (S)-3-Methyl-2-oxopentanoic acid. L-Isoleucine + H2O + Oxygen <=> (S)-3-Methyl-2-oxopentanoic acid + Ammonia + Hydrogen peroxide (R02197, EC 1.4.3.2). Catalysed by L-amino-acid oxidase: 103583510, 103606222, IL4I1 (103607899).
L-Isoleucine <=> (S)-3-Methyl-2-oxopentanoic acid. L-Isoleucine + 2-Oxoglutarate <=> (S)-3-Methyl-2-oxopentanoic acid + L-Glutamate (R02199, EC 2.6.1.42). Catalysed by branched-chain amino acid aminotransferase: BCAT2, BCAT1.
L-3-Aminoisobutanoate <=> (S)-Methylmalonate semialdehyde. L-3-Aminoisobutanoate + 2-Oxoglutarate <=> (S)-Methylmalonate semialdehyde + L-Glutamate (R04188, EC 2.6.1.22). Catalysed by 4-aminobutyrate aminotransferase / (S)-3-amino-2-methylpropionate transaminase: ABAT (103583919).

Modules complete in this genome:
Leucine degradation, leucine => acetoacetate + acetyl-CoA (M00036)
Propanoyl-CoA metabolism, propanoyl-CoA => succinyl-CoA (M00741)
